adenosine deoxyribonucleotides de novo biosynthesis in Corynebacterium pseudopelargi
Subsystem of Corynebacterium-Pseudopelargi (paromita98/RECONSTRUCTION-OF-GENOME-SCALE-METABOLIC-MODEL), a genome-scale metabolic model of Corynebacterium pseudopelargi. It holds 17 reactions and 3 genes.

1. ATP:2'-deoxy-5-hydroxymethylcytidine-5'-diphosphate phosphotransferase (rxn00107_c0), EC 2.7.4.6
   ATP + 2'-Deoxy-5-hydroxymethylcytidine-5'-diphosphate ⇌ ADP + 2'-Deoxy-5-hydroxymethylcytidine-5'-triphosphate  (cytosol)
   Genes: NZ_CP033898_1_560600_561004
   KEGG R00139; MetaNetX MNXR106405

2. ATP:UDP phosphotransferase (rxn00117_c0), EC 2.7.4.6
   ATP + UDP ⇌ ADP + UTP  (cytosol)
   Genes: NZ_CP033898_1_560600_561004
   KEGG R00156; MetaNetX MNXR101935

3. ATP:GDP phosphotransferase (rxn00237_c0), EC 2.7.4.6
   ATP + GDP ⇌ ADP + GTP  (cytosol)
   Genes: NZ_CP033898_1_560600_561004
   KEGG R00330; MetaNetX MNXR96119

4. ATP:nucleoside-diphosphate phosphotransferase (rxn00238_c0), EC 2.7.4.6
   ATP + NDP ⇌ ADP + NTP  (cytosol)
   Genes: NZ_CP033898_1_560600_561004
   KEGG R00331; MetaNetX MNXR106478

5. ATP:CDP phosphotransferase (rxn00409_c0), EC 2.7.4.6
   ATP + CDP ⇌ ADP + CTP  (cytosol)
   Genes: NZ_CP033898_1_560600_561004
   KEGG R00570; MetaNetX MNXR101936

6. ATP:IDP phosphotransferase (rxn00515_c0), EC 2.7.4.6
   ATP + IDP ⇌ ADP + ITP  (cytosol)
   Genes: NZ_CP033898_1_560600_561004
   KEGG R00722; MetaNetX MNXR101941

7. ATP:dTDP phosphotransferase (rxn01512_c0), EC 2.7.4.6
   ATP + dTDP ⇌ ADP + TTP  (cytosol)
   Genes: NZ_CP033898_1_560600_561004
   KEGG R02093; MetaNetX MNXR101937

8. ATP:dIDP phosphotransferase (rxn02517_c0), EC 2.7.4.6
   ATP + dIDP ⇌ ADP + dITP  (cytosol)
   Genes: NZ_CP033898_1_560600_561004
   KEGG R03530; MetaNetX MNXR101934

9. ATP:dADP phosphotransferase (rxn00839_c0), EC 2.7.4.6
   ATP + dADP ⇌ ADP + dATP  (cytosol)
   Genes: NZ_CP033898_1_560600_561004
   KEGG R01137; MetaNetX MNXR101940

10. ATP:dGDP phosphotransferase (rxn01353_c0), EC 2.7.4.6
   ATP + dGDP ⇌ ADP + dGTP  (cytosol)
   Genes: NZ_CP033898_1_560600_561004
   KEGG R01857; MetaNetX MNXR96118

11. ATP:dCDP phosphotransferase (rxn01673_c0), EC 2.7.4.6
   ATP + dCDP ⇌ ADP + dCTP  (cytosol)
   Genes: NZ_CP033898_1_560600_561004
   KEGG R02326; MetaNetX MNXR101939

12. ATP:dUDP phosphotransferase (rxn01678_c0), EC 2.7.4.6
   ATP + dUDP ⇌ ADP + dUTP  (cytosol)
   Genes: NZ_CP033898_1_560600_561004
   KEGG R02331; MetaNetX MNXR101938

13. 2'-Deoxyadenosine 5'-diphosphate:oxidized-thioredoxin 2'-oxidoreductase (rxn05231_c0), EC 1.17.4.1
   ADP + trdrd → H2O + dADP + trdox  (cytosol)
   Genes: NZ_CP033898_1_481084_483228 and NZ_CP033898_1_484239_485180
   KEGG R02017; MetaNetX MNXR104060

14. 2'-Deoxyribonucleoside diphosphate:oxidized-thioredoxin 2'-oxidoreductase (rxn06641_c0), EC 1.17.4.1
   H2O + trdox + 2'-Deoxyribonucleoside diphosphate ⇌ trdrd + Ribonucleoside diphosphate  (cytosol)
   Genes: NZ_CP033898_1_481084_483228 and NZ_CP033898_1_484239_485180
   KEGG R04294; MetaNetX MNXR108790

15. 2'-Deoxyguanosine 5'-diphosphate:oxidized-thioredoxin 2'-oxidoreductase (rxn05233_c0), EC 1.17.4.1
   GDP + trdrd → H2O + dGDP + trdox  (cytosol)
   Genes: NZ_CP033898_1_481084_483228 and NZ_CP033898_1_484239_485180
   KEGG R02019; MetaNetX MNXR104062

16. 2'-Deoxyuridine 5'-diphosphate:oxidized-thioredoxin 2'-oxidoreductase (rxn06075_c0), EC 1.17.4.1
   UDP + trdrd → H2O + dUDP + trdox  (cytosol)
   Genes: NZ_CP033898_1_481084_483228 and NZ_CP033898_1_484239_485180
   KEGG R02018; MetaNetX MNXR104066

17. 2'-Deoxycytidine diphosphate:oxidized-thioredoxin 2'-oxidoreductase (rxn06076_c0), EC 1.17.4.1
   CDP + trdrd → H2O + dCDP + trdox  (cytosol)
   Genes: NZ_CP033898_1_481084_483228 and NZ_CP033898_1_484239_485180
   KEGG R02024; MetaNetX MNXR104064

Genes: NZ_CP033898_1_560600_561004, NZ_CP033898_1_481084_483228, NZ_CP033898_1_484239_485180